# Aminoacyl-tRNA biosynthesis - Mycoplasmopsis columbina
KEGG pathway mcom00970
Organism: Mycoplasmopsis columbina (Prokaryotes > Bacteria > Mycoplasmatota > Mycoplasmopsis)
Genes are placed on KEGG's reference pathway by orthology. The organism may not use every step.
Only part of this genome's gene assignments is listed here.
Class: Genetic Information Processing > Translation

Reactions:
  L-Tyrosine => L-Tyrosyl-tRNA(Tyr). ATP + L-Tyrosine + tRNA(Tyr) <=> AMP + Diphosphate + L-Tyrosyl-tRNA(Tyr) (R02918, EC 6.1.1.1). Catalysed by tyrosyl-tRNA synthetase: tyrS (NCTC10178_00610).
  L-Alanine => L-Alanyl-tRNA. ATP + L-Alanine + tRNA(Ala) <=> AMP + Diphosphate + L-Alanyl-tRNA (R03038, EC 6.1.1.7). Catalysed by alanyl-tRNA synthetase: alaS (NCTC10178_00275).
  L-Arginine => L-Arginyl-tRNA(Arg). ATP + L-Arginine + tRNA(Arg) <=> AMP + Diphosphate + L-Arginyl-tRNA(Arg) (R03646, EC 6.1.1.19). Catalysed by arginyl-tRNA synthetase: argS (NCTC10178_00540).
  L-Asparagine => L-Asparaginyl-tRNA(Asn). ATP + L-Asparagine + tRNA(Asn) <=> AMP + Diphosphate + L-Asparaginyl-tRNA(Asn) (R03648, EC 6.1.1.22). Catalysed by asparaginyl-tRNA synthetase: lysS_2 (NCTC10178_00378).
  L-Asparaginyl-tRNA(Asn) => L-Aspartyl-tRNA(Asn). L-Asparaginyl-tRNA(Asn) + L-Glutamate + Orthophosphate + ADP <=> L-Aspartyl-tRNA(Asn) + L-Glutamine + ATP + H2O (R04212, EC 6.3.5.6). Catalysed by aspartyl-tRNA(Asn)/glutamyl-tRNA(Gln) amidotransferase subunit A: gatA (NCTC10178_00040); aspartyl-tRNA(Asn)/glutamyl-tRNA(Gln) amidotransferase subunit B: gatB (NCTC10178_00041); aspartyl-tRNA(Asn)/glutamyl-tRNA(Gln) amidotransferase subunit C: gatC (NCTC10178_00039).
  L-Cysteine => L-Cysteinyl-tRNA(Cys). ATP + L-Cysteine + tRNA(Cys) <=> AMP + Diphosphate + L-Cysteinyl-tRNA(Cys) (R03650, EC 6.1.1.16). Catalysed by cysteinyl-tRNA synthetase: cysS (NCTC10178_00016).
  L-Glutamate => L-Glutamyl-tRNA(Gln). ATP + L-Glutamate + tRNA(Gln) <=> AMP + Diphosphate + L-Glutamyl-tRNA(Gln) (R03651, EC 6.1.1.24). Catalysed by nondiscriminating glutamyl-tRNA synthetase: gltX (NCTC10178_00199).
  Glutaminyl-tRNA => L-Glutamyl-tRNA(Gln). Glutaminyl-tRNA + L-Glutamate + Orthophosphate + ADP <=> L-Glutamyl-tRNA(Gln) + L-Glutamine + ATP + H2O (R03905, EC 6.3.5.7). Catalysed by aspartyl-tRNA(Asn)/glutamyl-tRNA(Gln) amidotransferase subunit A: gatA; aspartyl-tRNA(Asn)/glutamyl-tRNA(Gln) amidotransferase subunit B: gatB; aspartyl-tRNA(Asn)/glutamyl-tRNA(Gln) amidotransferase subunit C: gatC.
  Glycine => Glycyl-tRNA(Gly). ATP + Glycine + tRNA(Gly) <=> AMP + Diphosphate + Glycyl-tRNA(Gly) (R03654, EC 6.1.1.14). Catalysed by glycyl-tRNA synthetase: glyQS (NCTC10178_00281).
  L-Histidine => L-Histidyl-tRNA(His). ATP + L-Histidine + tRNA(His) <=> AMP + Diphosphate + L-Histidyl-tRNA(His) (R03655, EC 6.1.1.21). Catalysed by histidyl-tRNA synthetase: hisS (NCTC10178_00340).
  L-Isoleucine => L-Isoleucyl-tRNA(Ile). ATP + L-Isoleucine + tRNA(Ile) <=> AMP + Diphosphate + L-Isoleucyl-tRNA(Ile) (R03656, EC 6.1.1.5). Catalysed by isoleucyl-tRNA synthetase: ileS (NCTC10178_00454).
  L-Leucine => L-Leucyl-tRNA. ATP + L-Leucine + tRNA(Leu) <=> AMP + Diphosphate + L-Leucyl-tRNA (R03657, EC 6.1.1.4). Catalysed by leucyl-tRNA synthetase: leuS (NCTC10178_00362).
  L-Lysine => L-Lysyl-tRNA. ATP + L-Lysine + tRNA(Lys) <=> AMP + Diphosphate + L-Lysyl-tRNA (R03658, EC 6.1.1.6). Catalysed by lysyl-tRNA synthetase, class II: lysS_3 (NCTC10178_00598).
  L-Methionine => L-Methionyl-tRNA. ATP + L-Methionine + tRNA(Met) <=> AMP + Diphosphate + L-Methionyl-tRNA (R03659, EC 6.1.1.10). Catalysed by methionyl-tRNA synthetase: metG (NCTC10178_00588).
  L-Methionyl-tRNA + 10-Formyltetrahydrofolate <=> Tetrahydrofolate + N-Formylmethionyl-tRNA (R03940, EC 2.1.2.9). Catalysed by methionyl-tRNA formyltransferase: MCYN0480 (NCTC10178_00068).
  L-Phenylalanine => L-Phenylalanyl-tRNA(Phe). ATP + L-Phenylalanine + tRNA(Phe) <=> AMP + Diphosphate + L-Phenylalanyl-tRNA(Phe) (R03660, EC 6.1.1.20). Catalysed by phenylalanyl-tRNA synthetase alpha chain: pheS (NCTC10178_00084); phenylalanyl-tRNA synthetase beta chain: pheT (NCTC10178_00086).
  L-Proline => L-Prolyl-tRNA(Pro). ATP + L-Proline + tRNA(Pro) <=> AMP + Diphosphate + L-Prolyl-tRNA(Pro) (R03661, EC 6.1.1.15). Catalysed by prolyl-tRNA synthetase: proS (NCTC10178_00607).
  L-Serine => L-Seryl-tRNA(Ser). ATP + L-Serine + tRNA(Ser) <=> AMP + Diphosphate + L-Seryl-tRNA(Ser) (R03662, EC 6.1.1.11). Catalysed by seryl-tRNA synthetase: serS (NCTC10178_00011).
  L-Threonine => L-Threonyl-tRNA(Thr). ATP + L-Threonine + tRNA(Thr) <=> AMP + Diphosphate + L-Threonyl-tRNA(Thr) (R03663, EC 6.1.1.3). Catalysed by threonyl-tRNA synthetase: thrS (NCTC10178_00322).
  L-Tryptophan => L-Tryptophanyl-tRNA(Trp). ATP + L-Tryptophan + tRNA(Trp) <=> AMP + Diphosphate + L-Tryptophanyl-tRNA(Trp) (R03664, EC 6.1.1.2). Catalysed by tryptophanyl-tRNA synthetase: trpS (NCTC10178_00323).
  L-Valine => L-Valyl-tRNA(Val). ATP + L-Valine + tRNA(Val) <=> AMP + Diphosphate + L-Valyl-tRNA(Val) (R03665, EC 6.1.1.9). Catalysed by valyl-tRNA synthetase: valS (NCTC10178_00508).
  L-Aspartate => L-Aspartyl-tRNA(Asp). tRNA(Asp) + L-Aspartate + ATP <=> L-Aspartyl-tRNA(Asp) + Diphosphate + AMP (R05577, EC 6.1.1.12). Catalysed by aspartyl-tRNA synthetase: lysS_1 (NCTC10178_00341).
  L-Glutamate => L-Glutamyl-tRNA(Glu). tRNA(Glu) + L-Glutamate + ATP <=> L-Glutamyl-tRNA(Glu) + Diphosphate + AMP (R05578, EC 6.1.1.24). Catalysed by nondiscriminating glutamyl-tRNA synthetase: gltX.
  L-Serine => L-Seryl-tRNA(Sec). ATP + L-Serine + tRNA(Sec) <=> AMP + Diphosphate + L-Seryl-tRNA(Sec) (R08218, EC 6.1.1.11). Catalysed by seryl-tRNA synthetase: serS.

Other genes on the map:
  NCTC10178_00471: tRNA-Trp [K14235]
